KDO(2)-lipid A biosynthesis in Pelovirga terrestris

Class: Glycolipid biosynthesis. Proteins placed by automatic annotation (unreviewed entries).

Other members. Genes: acpP (ICT70_02845, A0A8J6UNI9)
